D-tagatose 6-phosphate degradation in Shewanella algae

Class: Carbohydrate metabolism. Proteins placed by automatic annotation (unreviewed entries).

Other members. Genes: kbaZ (NCTC10738_04456, A0A380C4J5)
